Coenzyme A biosynthesis in Gardnerella vaginalis

Class: Cofactor biosynthesis. Proteins placed by automatic annotation (unreviewed entries).

Sub-pathway: CoA from (R)-pantothenate
Step 1 of 5: pantothenate kinase (EC 2.7.1.33). Genes: coaX (AXE76_02685, A0A3E1IQ55)
  (R)-pantothenate + ATP = (R)-4'-phosphopantothenate + ADP + H(+) [RHEA:16373]
Step 4 of 5: pantetheine-phosphate adenylyltransferase (EC 2.7.7.3). Genes: coaD (AXE76_02880, A0A3E1IR03)
  (R)-4'-phosphopantetheine + ATP + H(+) = 3'-dephospho-CoA + diphosphate [RHEA:19801]
Step 5 of 5: dephospho-CoA kinase (EC 2.7.1.24). Genes: coaE (AXE76_00915, A0A3E1IPX4)
  3'-dephospho-CoA + ATP = ADP + CoA + H(+) [RHEA:18245]
